AMP biosynthesis via salvage pathway in Botryobasidium botryosum FD-172 SS1

Class: Purine metabolism. Proteins placed by automatic annotation (unreviewed entries).

Sub-pathway: AMP from adenosine
Step 1 of 1: adenosine kinase (EC 2.7.1.20). Genes: BOTBODRAFT_110108 (A0A067MRI0)
  adenosine + ATP = AMP + ADP + H(+) [RHEA:20824]
